AGORA2 Enterococcus gilvus ATCC BAA 350: Exchange/demand reaction
Organism: Enterococcus gilvus ATCC BAA 350
140 reactions and 118 genes.

reaction | equation | compartment | EC | gene rule | PMID
Demand for ATP, Cytosolic | ATP + Water => ADP + proton + hydrogenphosphate | cytosol | - | - | -
DNA replication | => DNA replication | cytosol | - | UKC_RS13510 and UKC_RS13515 and UKC_RS13550 and UKC_RS13300 and UKC_RS06380 and UKC_RS11455 and unknown gene and UKC_RS20050 and UKC_RS11815 and UKC_RS07810 and (UKC_RS20015 or UKC_RS04855) and UKC_RS18810 and UKC_RS20030 and (UKC_RS04680 or UKC_RS13460) and UKC_RS12215 and UKC_RS13295 and UKC_RS11940 and (UKC_RS11810 or UKC_RS18160) and UKC_RS07835 and unknown gene and UKC_RS20025 and UKC_RS13350 and UKC_RS20045 | -
Protein biosynthesis | => Protein biosynthesis | cytosol | - | UKC_RS19050 and UKC_RS11475 and UKC_RS19285 and UKC_RS19015 and UKC_RS18945 and UKC_RS10345 and UKC_RS18980 and UKC_RS15385 and UKC_RS20010 and UKC_RS18975 and UKC_RS18855 and UKC_RS18960 and UKC_RS06195 and UKC_RS18910 and UKC_RS18905 and UKC_RS12845 and UKC_RS20000 and UKC_RS10570 and UKC_RS18990 and UKC_RS18895 and UKC_RS09700 and UKC_RS12885 and UKC_RS18480 and UKC_RS06520 and UKC_RS06390 and UKC_RS20020 and UKC_RS18955 and UKC_RS19020 and UKC_RS07895 and UKC_RS18935 and UKC_RS20055 and (UKC_RS12795 or UKC_RS21035) and UKC_RS16325 and UKC_RS18965 and (UKC_RS15440 or UKC_RS10225) and UKC_RS18930 and UKC_RS05350 and UKC_RS11830 and UKC_RS15620 and UKC_RS19010 and UKC_RS18985 and (UKC_RS07680 or UKC_RS01485 or UKC_RS10205) and UKC_RS19045 and unknown gene and UKC_RS16130 and unknown gene and (UKC_RS19295 or UKC_RS06075) and UKC_RS18940 and UKC_RS16730 and UKC_RS06940 and UKC_RS06700 and UKC_RS06490 and UKC_RS10355 and UKC_RS16135 and UKC_RS19000 and UKC_RS11820 and UKC_RS11825 and UKC_RS10545 and UKC_RS18970 and UKC_RS18475 and UKC_RS18950 and UKC_RS16230 and UKC_RS19005 and UKC_RS19115 and UKC_RS08410 and UKC_RS18995 and UKC_RS05355 and UKC_RS14060 and UKC_RS08420 and UKC_RS15375 and UKC_RS12240 and UKC_RS15380 and UKC_RS21030 and UKC_RS12890 and UKC_RS20155 and UKC_RS12620 and UKC_RS15625 | -
RNA transcription | => RNA transcription | cytosol | - | UKC_RS20060 and UKC_RS05280 and unknown gene and (UKC_RS00805 or UKC_RS17015 or UKC_RS13650 or UKC_RS05275) and UKC_RS13545 and UKC_RS13425 and UKC_RS18900 and UKC_RS08850 and UKC_RS10400 and UKC_RS08855 and unknown gene and UKC_RS18815 and UKC_RS10565 | -
Boundary reactions, cytosol, leaves the system: 4-Hydroxy-benzyl alcohol; 5-deoxyribose; Hydroquinone.
Boundary reactions, cytosol, both ways: 4,5-dihydroxy-2,3-pentanedione; Produced biomass; Peptidoglycan polymer (n-1 subunits).
Boundary reactions, extracellular space, both ways: meso-2,6-Diaminoheptanedioate; 4-Aminobutanoate; trans-4-hydroxy-L-proline; 5-Fluorouracil; Acetate; Acetaldehyde; N-acetyl-D-glucosamine; Adenosine; D-alanine; L-alanyl-L-aspartate; L-alanyl-L-glutamine; L-alanyl-L-glutamate; L-alanylglycine; L-alanyl-L-histidine; L-alanyl-L-leucine; L-alanyl-L-threonine; Allantoin; L-arabinose; Arbutin; L-arginine; Arsenobetaine; L-asparagine; Biotin; calcium(2+); Cadmium; cellobiose; L-cysteinylglycine; Choline; Choline sulfate; Chloride; Carbon dioxide; Co2+; L-Carnitine; crotonobetaine; Cu2+; Cytidine; 2-deoxyadenosine; Deoxycytidine; Gemcitabine; 2,2-Difluorodeoxyuridine; Deoxyguanosine; Deoxyinosine; 2-deoxy-D-ribose; Deoxyuridine; Ethanol; 5-Fluorocytosine; Fe2+; Fe3+; Ferrichrome; Folate; Formate; D-Fructose; galactitol; D-Glucosamine; gamma-butyrobetaine; D-glucose; L-glutamine; L-glutamate; Glycine; Glycyl-L-asparagine; Glycyl-L-aspartate; glycine betaine; Glycerol; Gly-Cys; Glycyl-L-glutamine; Glycyl-L-glutamate; Glycylleucine; Glycyl-L-methionine; Glycylphenylalanine; Glycylproline; Glycyl-L-tyrosine; proton; Water; Hg2+; Hypoxanthine; L-isoleucine; Inosine; potassium; D-lactate; L-lactate; Lactose; L-leucine; Maltose; D-Mannose; mannotriose (beta-1,4); D-Methionine; L-methionine; L-methionyl-L-alanine; L-methionine-R-sulfoxide; L-Methionine Sulfoxide; magnesium; Mn2+; D-Mannitol; Menaquinone 7; Sodium; Ammonium; nickel; NMN; Nitrite; O2; Ornithine; Lead; L-phenylalanine; Protoheme; hydrogenphosphate; (R)-Pantothenate; L-proline; Putrescine; Ubiquinone-8; D-ribose; Riboflavin; Salicin; D-glucitol; D-serine; L-serine; Siroheme; sulfate; Spermidine; Stachyose; Succinate; Sucrose; Thiamin; Thymidine; Trehalose; L-tyrosine; uracil; Uridine; L-valine; Xanthine; Zinc.

Genes: UKC_RS13510, UKC_RS13515, UKC_RS13550, UKC_RS13300, UKC_RS06380, UKC_RS11455, UKC_RS20050, UKC_RS11815, UKC_RS07810, UKC_RS20015, UKC_RS04855, UKC_RS18810, UKC_RS20030, UKC_RS04680, UKC_RS13460, UKC_RS12215, UKC_RS13295, UKC_RS11940, UKC_RS11810, UKC_RS18160, UKC_RS07835, UKC_RS20025, UKC_RS13350, UKC_RS20045, UKC_RS19050, UKC_RS11475, UKC_RS19285, UKC_RS19015, UKC_RS18945, UKC_RS10345, UKC_RS18980, UKC_RS15385, UKC_RS20010, UKC_RS18975, UKC_RS18855, UKC_RS18960, UKC_RS06195, UKC_RS18910, UKC_RS18905, UKC_RS12845, UKC_RS20000, UKC_RS10570, UKC_RS18990, UKC_RS18895, UKC_RS09700, UKC_RS12885, UKC_RS18480, UKC_RS06520, UKC_RS06390, UKC_RS20020, UKC_RS18955, UKC_RS19020, UKC_RS07895, UKC_RS18935, UKC_RS20055, UKC_RS12795, UKC_RS21035, UKC_RS16325, UKC_RS18965, UKC_RS15440, UKC_RS10225, UKC_RS18930, UKC_RS05350, UKC_RS11830, UKC_RS15620, UKC_RS19010, UKC_RS18985, UKC_RS07680, UKC_RS01485, UKC_RS10205, UKC_RS19045, UKC_RS16130, UKC_RS19295, UKC_RS06075, UKC_RS18940, UKC_RS16730, UKC_RS06940, UKC_RS06700, UKC_RS06490, UKC_RS10355, UKC_RS16135, UKC_RS19000, UKC_RS11820, UKC_RS11825, UKC_RS10545, UKC_RS18970, UKC_RS18475, UKC_RS18950, UKC_RS16230, UKC_RS19005, UKC_RS19115, UKC_RS08410, UKC_RS18995, UKC_RS05355, UKC_RS14060, UKC_RS08420, UKC_RS15375, UKC_RS12240, UKC_RS15380, UKC_RS21030, UKC_RS12890, UKC_RS20155, UKC_RS12620, UKC_RS15625, UKC_RS20060, UKC_RS05280, UKC_RS00805, UKC_RS17015, UKC_RS13650, UKC_RS05275, UKC_RS13545, UKC_RS13425, UKC_RS18900, UKC_RS08850, UKC_RS10400, UKC_RS08855, UKC_RS18815, UKC_RS10565